MapMan bin: Protein biosynthesis > ribosome biogenesis > large ribosomal subunit (LSU) > LSU proteome > component RPL38
Species: Tarenaya hassleriana
Database: MapMan bin assignment (PLAZA 5.0)
Identifier: 17.1.2.1.41
Parent bin: Protein biosynthesis > ribosome biogenesis > large ribosomal subunit (LSU) > LSU proteome

Genes assigned to this bin (5):
THA.LOC104803831 THA.LOC104805270 THA.LOC104816303 THA.LOC109116186 THA.LOC109116538
